One subsystem of EMBL GEMs Desulfosporosinus lacus DSM 15449, a genome-scale metabolic model of Desulfosporosinus lacus DSM 15449: 9 reactions and 10 genes.
The model file names no subsystems; reactions are grouped by the subsystem or pathway that their identifiers have in BiGG, VMH, KEGG or MetaCyc, so a group may be only a fragment of its pathway.

1. Acyl Carrier Protein Synthase, EC 3.6.1.-
   CoA + H2O → 2 H+ + Pantetheine 4'-phosphate + Adenosine 3',5'-bisphosphate  (cytosol)
   Genes: WP_073029869.1

2. Futalosine synthase
   Chorismate + H+ + IMP + Phosphoenolpyruvate → CO2 + 2 Phosphate + Pyruvate + Futalosine  (cytosol)
   Genes: WP_073029326.1

3. Futalosine hydrolase, EC 3.2.2.26
   H2O + Futalosine → Hypoxanthine + De-hypoxanthine futalosine  (cytosol)
   Genes: WP_084110262.1

4. Dehypoxanthinylfutalosine cyclase
   2 S-Adenosyl-L-methionine + 2 Flavodoxin reduced + De-hypoxanthine futalosine → 2 5'-Deoxyadenosine + 2 Flavodoxin semi oxidized + 2 L-Methionine + Cyclic de-hypoxanthine futalosine  (cytosol)
   Genes: WP_073029308.1 or WP_073029621.1

5. 1,4-dihydroxy-6-naphthoate synthase
   Cyclic de-hypoxanthine futalosine → 1,4-Dihydroxy-2-naphthoate + D-Glyceraldehyde  (cytosol)
   Genes: WP_073029919.1

6. 5,10-methylenetetrahydrofolate reductase (FADH2), EC 1.7.99.5
   FADH2 + H+ + 5,10-Methylenetetrahydrofolate → 5-Methyltetrahydrofolate + FAD  (cytosol)
   Genes: WP_073033450.1

7. Phosphopantothenate-cysteine ligase, EC 6.3.2.5
   D-4'-Phosphopantothenate + CTP + L-Cysteine → N-((R)-4-Phosphopantothenoyl)-L-cysteine + CDP + H+ + Phosphate  (cytosol)
   Genes: WP_073028288.1

8. Oxygen Independent coproporphyrinogen-III oxidase
   2 S-Adenosyl-L-methionine + Coproporphyrinogen III + 2 NADPH + 2 Ferredoxin (oxidized form 4:2) → 2 CO2 + 2 5'-Deoxyadenosine + 2 H+ + 2 L-Methionine + 2 NADP+ + Protoporphyrinogen IX + 2 Ferredoxin (reduced form 4:2)  (cytosol)
   Genes: WP_073028662.1

9. 2C-methyl-D-erythritol 2,4 cyclodiphosphate dehydratase
   2-C-methyl-D-erythritol 2,4-cyclodiphosphate + H+ + Ferredoxin (reduced form 4:2) → 1-hydroxy-2-methyl-2-(E)-butenyl 4-diphosphate + H2O + Ferredoxin (oxidized form 4:2)  (cytosol)
   Genes: WP_073032921.1

Genes: WP_073029869.1, WP_073028662.1, WP_073029919.1, WP_073029308.1, WP_073029621.1, WP_084110262.1, WP_073029326.1, WP_073032921.1, WP_073033450.1, WP_073028288.1

Subsystem: Vitamins and Cofactor Biosynthesis